Ubiquinone and other terpenoid-quinone biosynthesis - Lethenteron reissneri (Far Eastern brook lamprey)
KEGG pathway lrj00130
Organism: Lethenteron reissneri (Far Eastern brook lamprey) (Eukaryotes > Animals > other Vertebrates > Jawless fishes)
Projected from a reference pathway through KEGG orthologs, so not all of it need apply to this organism.
Class: Metabolism > Metabolism of cofactors and vitamins

[Ubiquinone biosynthesis, eukaryotes, 4-hydroxybenzoate + polyprenyl-PP => ubiquinone (module M00128, partly present)]
Step 1: 4-Hydroxybenzoate + all-trans-Polyprenyl diphosphate => 4-Hydroxy-3-polyprenylbenzoate. all-trans-Polyprenyl diphosphate + 4-Hydroxybenzoate <=> 4-Hydroxy-3-polyprenylbenzoate + Diphosphate (R05000, EC 2.5.1.39). Catalysed by 4-hydroxybenzoate polyprenyltransferase: COQ2 (133350036).
Step 2: 4-Hydroxy-3-polyprenylbenzoate => 3,4-Dihydroxy-5-polyprenylbenzoate. 4-Hydroxy-3-polyprenylbenzoate + 2 Reduced [2Fe-2S] ferredoxin + Oxygen + 2 H+ <=> 3,4-Dihydroxy-5-polyprenylbenzoate + 2 Oxidized [2Fe-2S] ferredoxin + H2O (R08770, EC 1.14.15.45). Catalysed by 4-hydroxy-3-polyprenylbenzoate 5-hydroxylase / 2-methoxy-6-polyprenylphenol 4-hydroxylase: COQ6 (133347186).
Step 3: 3,4-Dihydroxy-5-polyprenylbenzoate => 3-Methoxy-4-hydroxy-5-polyprenylbenzoate. 3,4-Dihydroxy-5-polyprenylbenzoate + S-Adenosyl-L-methionine <=> 3-Methoxy-4-hydroxy-5-polyprenylbenzoate + S-Adenosyl-L-homocysteine (R08771, EC 2.1.1.114). Catalysed by polyprenyldihydroxybenzoate methyltransferase / 3-demethylubiquinol 3-O-methyltransferase: COQ3 (133354178).
Step 4: 3-Methoxy-4-hydroxy-5-polyprenylbenzoate => 2-Polyprenyl-6-methoxyphenol. Reaction R08772. No gene is listed for this step.
Step 5: 2-Polyprenyl-6-methoxyphenol => 2-Methoxy-6-all-trans-polyprenyl-1,4-benzoquinol. 2-Polyprenyl-6-methoxyphenol + 2 Reduced [2Fe-2S] ferredoxin + Oxygen + 2 H+ <=> 2-Methoxy-6-all-trans-polyprenyl-1,4-benzoquinol + 2 Oxidized [2Fe-2S] ferredoxin + H2O (R13426, EC 1.14.15.46). Catalysed by 4-hydroxy-3-polyprenylbenzoate 5-hydroxylase / 2-methoxy-6-polyprenylphenol 4-hydroxylase: COQ6.
Step 6: 2-Methoxy-6-all-trans-polyprenyl-1,4-benzoquinol => 5-Methoxy-2-methyl-3-(all-trans-polyprenyl)benzene-1,4-diol. S-Adenosyl-L-methionine + 2-Methoxy-6-all-trans-polyprenyl-1,4-benzoquinol <=> S-Adenosyl-L-homocysteine + 5-Methoxy-2-methyl-3-(all-trans-polyprenyl)benzene-1,4-diol (R09737, EC 2.1.1.201). Catalysed by 2-methoxy-6-polyprenyl-1,4-benzoquinol methylase: COQ5 (133348351).
Step 7: 5-Methoxy-2-methyl-3-(all-trans-polyprenyl)benzene-1,4-diol <=> 2-Polyprenyl-3-methyl-6-methoxy-1,4-benzoquinone. Reaction R13456. No gene is listed for this step.
Step 8: 2-Polyprenyl-3-methyl-6-methoxy-1,4-benzoquinone => 2-Polyprenyl-3-methyl-5-hydroxy-6-methoxy-1,4-benzoquinone. 2-Polyprenyl-3-methyl-6-methoxy-1,4-benzoquinone + NADH + Oxygen <=> 2-Polyprenyl-3-methyl-5-hydroxy-6-methoxy-1,4-benzoquinone + NAD+ + H2O (R13408, EC 1.14.13.253). Catalysed by 3-demethoxyubiquinone 3-hydroxylase (NADH): COQ7 (133340644).
Step 9: 2-Polyprenyl-3-methyl-5-hydroxy-6-methoxy-1,4-benzoquinone <=> Ubiquinone. 2-Polyprenyl-3-methyl-5-hydroxy-6-methoxy-1,4-benzoquinone + S-Adenosyl-L-methionine <=> Ubiquinone + S-Adenosyl-L-homocysteine (R08781, EC 2.1.1.64). Catalysed by polyprenyldihydroxybenzoate methyltransferase / 3-demethylubiquinol 3-O-methyltransferase: COQ3.

[Further reactions]
  5-Methoxy-2-methyl-3-(all-trans-polyprenyl)benzene-1,4-diol => 3-Demethylubiquinol. 5-Methoxy-2-methyl-3-(all-trans-polyprenyl)benzene-1,4-diol + Reduced acceptor + Oxygen <=> 3-Demethylubiquinol + Acceptor + H2O (R12067, EC 1.14.99.60). Catalysed by 3-demethoxyubiquinol 3-hydroxylase: COQ7.
  Phylloquinone => Phylloquinol. Phylloquinone + NADH + H+ <=> Phylloquinol + NAD+ (R03816, EC 1.6.5.2). Catalysed by NAD(P)H dehydrogenase (quinone): 133340395.
  Links 2-Polyprenyl-3-methyl-6-methoxy-1,4-benzoquinone and 2-Polyprenyl-3-methyl-5-hydroxy-6-methoxy-1,4-benzoquinone. 2-Polyprenyl-3-methyl-6-methoxy-1,4-benzoquinone + Reduced acceptor + Oxygen <=> 2-Polyprenyl-3-methyl-5-hydroxy-6-methoxy-1,4-benzoquinone + Acceptor + H2O (R08775, EC 1.14.13.-). Catalysed by 3-demethoxyubiquinol 3-hydroxylase: COQ7.
  Menaquinone => Menaquinol. Menaquinone + H+ + NADH <=> Menaquinol + NAD+ (R02964, EC 1.6.5.2). Catalysed by NAD(P)H dehydrogenase (quinone): 133340395.
  L-Tyrosine => 3-(4-Hydroxyphenyl)pyruvate. L-Tyrosine + 2-Oxoglutarate <=> 3-(4-Hydroxyphenyl)pyruvate + L-Glutamate (R00734, EC 2.6.1.5). Catalysed by tyrosine aminotransferase: TAT (133340399).
  3-(4-Hydroxyphenyl)pyruvate => Homogentisate. 3-(4-Hydroxyphenyl)pyruvate + Oxygen <=> Homogentisate + CO2 (R02521, EC 1.13.11.27). Catalysed by 4-hydroxyphenylpyruvate dioxygenase: HPD (133348842).
  2-Hexaprenyl-3-methyl-5-hydroxy-6-methoxy-1,4-benzoquinone => Ubiquinone. 2-Hexaprenyl-3-methyl-5-hydroxy-6-methoxy-1,4-benzoquinone + S-Adenosyl-L-methionine <=> Ubiquinone-6 + S-Adenosyl-L-homocysteine (R02175, EC 2.1.1.64). Catalysed by polyprenyldihydroxybenzoate methyltransferase / 3-demethylubiquinol 3-O-methyltransferase: COQ3.
  S-Adenosyl-L-methionine + 3-Demethylubiquinone-9 <=> S-Adenosyl-L-homocysteine + Ubiquinone-9 (R07235, EC 2.1.1.64). Catalysed by polyprenyldihydroxybenzoate methyltransferase / 3-demethylubiquinol 3-O-methyltransferase: COQ3.
  2-Polyprenyl-6-methoxyphenol + Oxygen <=> 2-Polyprenyl-6-methoxy-1,4-benzoquinone + H2O (R08773, EC 1.14.13.-). Catalysed by 4-hydroxy-3-polyprenylbenzoate 5-hydroxylase / 2-methoxy-6-polyprenylphenol 4-hydroxylase: COQ6.
  2-Polyprenyl-6-methoxy-1,4-benzoquinone + S-Adenosyl-L-methionine <=> 2-Polyprenyl-3-methyl-6-methoxy-1,4-benzoquinone + S-Adenosyl-L-homocysteine (R08774). Catalysed by 2-methoxy-6-polyprenyl-1,4-benzoquinol methylase: COQ5.
